7,8-dihydroneopterin triphosphate biosynthesis in Amycolatopsis echigonensis

Class: Cofactor biosynthesis. Proteins placed by automatic annotation (unreviewed entries).

Sub-pathway: 7,8-dihydroneopterin triphosphate from GTP
Step 1 of 1: GTP cyclohydrolase I (EC 3.5.4.16). Genes: folE (ATK30_1324, A0A2N3W9M6), folE (ATK30_4389, A0A2N3WI51), ATK30_0872 (A0A2N3X195), folE (ATK30_0924, A0A2N3X1C2)
  GTP + H2O = 7,8-dihydroneopterin 3'-triphosphate + formate + H(+) [RHEA:17473]
